Pathway: Nucleotide excision repair - Candidatus Pelagisphaera phototrophica
KEGG pathway ppht03420
Organism: Candidatus Pelagisphaera phototrophica (Prokaryotes > Bacteria > Verrucomicrobiota > Pelagisphaera)
Derived from the reference map by orthology, which does not show that the pathway is active here.
Class: Genetic Information Processing > Replication and repair

[Genes]
  mfd (GA004_09000): transcription-repair coupling factor [K03723; EC 5.6.2.4]
  uvrA (GA004_13970): excinuclease ABC subunit UvrA [K03701]
  uvrA (GA004_17335): excinuclease ABC subunit UvrA [K03701]
  uvrB (GA004_09505): excinuclease ABC subunit UvrB [K03702]
  GA004_17560: ATP-dependent helicase [K03657; EC 5.6.2.4]
  ligA (GA004_00015): NAD-dependent DNA ligase LigA [K01972; EC 6.5.1.2]
  GA004_15070: DEAD/DEAH box helicase family protein [K10844; EC 5.6.2.3]
